7-cyano-7-deazaguanine biosynthesis in Pontibacillus chungwhensis BH030062

Class: Purine metabolism. Proteins placed by automatic annotation (unreviewed entries).

Member: 6-carboxytetrahydropterin synthase (EC 4.1.2.50). Genes: N780_17075 (A0A0A2UW72)
  7,8-dihydroneopterin 3'-triphosphate + H2O = 6-carboxy-5,6,7,8-tetrahydropterin + triphosphate + acetaldehyde + 2 H(+) [RHEA:27966]
Member: 7-carboxy-7-deazaguanine synthase (EC 4.3.99.3). Genes: queE (N780_17070, A0A0A2URT6)
  6-carboxy-5,6,7,8-tetrahydropterin + H(+) = 7-carboxy-7-carbaguanine + NH4(+) [RHEA:27974]
Member: 7-cyano-7-deazaguanine synthase (EC 6.3.4.20). Genes: queC (N780_17080, A0A0A2USU0)
  7-carboxy-7-carbaguanine + NH4(+) + 2 ATP = 7-cyano-7-carbaguanine + 2 AMP + 2 diphosphate + 2 H(+) [RHEA:27982]
